sjapgem S.japonica carotenoid curated, a genome-scale metabolic model of Saccharina japonica: subsystems with one or two reactions (part 3 of 7)

2,3-dihydroxybenzoate biosynthesis
- (2S,3S)-2,3-dihydroxy-2,3-dihydrobenzoate + NAD+ → 2,3-dihydroxybenzoate + NADH + H+ in the cytosol. 2,3-dihydro-2,3-dihydroxybenzoate:NAD+ oxidoreductase, encoded by SJ04229.
- chorismate ⇌ isochorismate in the cytosol. Chorismate hydroxymutase, encoded by SJ22603.

vancomycin resistance I
- pyruvate + NADH + H+ → (R)-lactate + NAD+ in the cytosol. D-lactate dehydrogenase, encoded by (SJ20245) or (SJ21294).

catecholamine biosynthesis
- H+ + L-dopa → CO2 + dopamine in the cytosol. dopa decarboxylase, encoded by SJ11952.
- L-ascorbate + oxygen + H+ + dopamine → H2O + L-dehydro-ascorbate + (R)-noradrenaline in the cytosol. dopamine β-monooxygenase, encoded by (SJ17674) or (SJ13203) or (SJ10458) or (SJ03000) or (SJ03004) or (SJ20013) or (SJ03005) or (SJ19162) or (SJ13076) or (SJ08322) or (SJ20015) or (SJ18372) or (SJ07432) or (SJ08712) or (SJ20019).

dTDP-4-O-demethyl-beta-L-noviose biosynthesis
- dTDP-α-D-glucose → H2O + dTDP-4-dehydro-6-deoxy-α-D-glucopyranose in the cytosol. dTDP-glucose 4,6-dehydratase, encoded by (SJ00231) or (SJ16241) or (SJ10476).
- dTDP-4-dehydro-6-deoxy-α-D-glucopyranose → dTDP-4-dehydro-β-L-rhamnose in the cytosol. dTDP-4-dehydrorhamnose 3,5-epimerase, encoded by SJ22556.

dTDP-L-daunosamine biosynthesis
- dTDP-α-D-glucose → H2O + dTDP-4-dehydro-6-deoxy-α-D-glucopyranose in the cytosol. dTDP-glucose 4,6-dehydratase, encoded by (SJ00231) or (SJ16241) or (SJ10476).
- dTDP-4-dehydro-6-deoxy-α-D-glucopyranose → dTDP-4-dehydro-β-L-rhamnose in the cytosol. dTDP-4-dehydrorhamnose 3,5-epimerase, encoded by SJ22556.

dTDP-beta-L-4-epi-vancosamine biosynthesis
- dTDP-α-D-glucose → H2O + dTDP-4-dehydro-6-deoxy-α-D-glucopyranose in the cytosol. dTDP-glucose 4,6-dehydratase, encoded by (SJ00231) or (SJ16241) or (SJ10476).

dTDP-beta-L-digitoxose biosynthesis
- dTDP-α-D-glucose → H2O + dTDP-4-dehydro-6-deoxy-α-D-glucopyranose in the cytosol. dTDP-glucose 4,6-dehydratase, encoded by (SJ00231) or (SJ16241) or (SJ10476).

dTDP-N-acetylthomosamine biosynthesis
- dTDP-α-D-glucose → H2O + dTDP-4-dehydro-6-deoxy-α-D-glucopyranose in the cytosol. dTDP-glucose 4,6-dehydratase, encoded by (SJ00231) or (SJ16241) or (SJ10476).

dTDP-L-megosamine biosynthesis
- dTDP-α-D-glucose → H2O + dTDP-4-dehydro-6-deoxy-α-D-glucopyranose in the cytosol. dTDP-glucose 4,6-dehydratase, encoded by (SJ00231) or (SJ16241) or (SJ10476).

dTDP-D-ravidosamine and dTDP-4-acetyl-D-ravidosamine biosynthesis
- dTDP-α-D-glucose → H2O + dTDP-4-dehydro-6-deoxy-α-D-glucopyranose in the cytosol. dTDP-glucose 4,6-dehydratase, encoded by (SJ00231) or (SJ16241) or (SJ10476).

PWY-3221
- dTDP-α-D-glucose → H2O + dTDP-4-dehydro-6-deoxy-α-D-glucopyranose in the cytosol. dTDP-glucose 4,6-dehydratase, encoded by (SJ00231) or (SJ16241) or (SJ10476).

dTDP-D-desosamine biosynthesis
- dTDP-α-D-glucose → H2O + dTDP-4-dehydro-6-deoxy-α-D-glucopyranose in the cytosol. dTDP-glucose 4,6-dehydratase, encoded by (SJ00231) or (SJ16241) or (SJ10476).

dTDP-D-olivose, dTDP-D-oliose and dTDP-D-mycarose biosynthesis
- dTDP-α-D-glucose → H2O + dTDP-4-dehydro-6-deoxy-α-D-glucopyranose in the cytosol. dTDP-glucose 4,6-dehydratase, encoded by (SJ00231) or (SJ16241) or (SJ10476).

dTDP-D-beta-fucofuranose biosynthesis
- dTDP-α-D-glucose → H2O + dTDP-4-dehydro-6-deoxy-α-D-glucopyranose in the cytosol. dTDP-glucose 4,6-dehydratase, encoded by (SJ00231) or (SJ16241) or (SJ10476).

dTDP-6-deoxy-alpha-D-allose biosynthesis
- dTDP-α-D-glucose → H2O + dTDP-4-dehydro-6-deoxy-α-D-glucopyranose in the cytosol. dTDP-glucose 4,6-dehydratase, encoded by (SJ00231) or (SJ16241) or (SJ10476).

dTDP-N-acetylviosamine biosynthesis
- dTDP-α-D-glucose → H2O + dTDP-4-dehydro-6-deoxy-α-D-glucopyranose in the cytosol. dTDP-glucose 4,6-dehydratase, encoded by (SJ00231) or (SJ16241) or (SJ10476).

dTDP-3-acetamido-alpha-D-fucose biosynthesis
- dTDP-α-D-glucose → H2O + dTDP-4-dehydro-6-deoxy-α-D-glucopyranose in the cytosol. dTDP-glucose 4,6-dehydratase, encoded by (SJ00231) or (SJ16241) or (SJ10476).

dTDP-L-mycarose biosynthesis
- dTDP-α-D-glucose → H2O + dTDP-4-dehydro-6-deoxy-α-D-glucopyranose in the cytosol. dTDP-glucose 4,6-dehydratase, encoded by (SJ00231) or (SJ16241) or (SJ10476).

dTDP-L-olivose biosynthesis
- dTDP-α-D-glucose → H2O + dTDP-4-dehydro-6-deoxy-α-D-glucopyranose in the cytosol. dTDP-glucose 4,6-dehydratase, encoded by (SJ00231) or (SJ16241) or (SJ10476).

dTDP-alpha-D-mycaminose biosynthesis
- dTDP-α-D-glucose → H2O + dTDP-4-dehydro-6-deoxy-α-D-glucopyranose in the cytosol. dTDP-glucose 4,6-dehydratase, encoded by (SJ00231) or (SJ16241) or (SJ10476).

dTDP-D-forosamine biosynthesis
- dTDP-α-D-glucose → H2O + dTDP-4-dehydro-6-deoxy-α-D-glucopyranose in the cytosol. dTDP-glucose 4,6-dehydratase, encoded by (SJ00231) or (SJ16241) or (SJ10476).

dTDP-3-acetamido-3,6-dideoxy-alpha-D-glucose biosynthesis
- dTDP-α-D-glucose → H2O + dTDP-4-dehydro-6-deoxy-α-D-glucopyranose in the cytosol. dTDP-glucose 4,6-dehydratase, encoded by (SJ00231) or (SJ16241) or (SJ10476).

fatty acid beta-oxidation III (unsaturated, odd number)
- a (3Z)-alkan-3-enoyl-CoA ⇌ a (2E)-alkan-2-enoyl-CoA in the cytosol. Δ3-cis-Δ2-trans-enoyl-CoA isomerase, encoded by (SJ22166) or (SJ11169) or (SJ07211).

enterobactin biosynthesis
- an apo-[EntB isochorismatase/aryl-carrier protein] + coenzyme A → a holo-[EntB isochorismatase/aryl-carrier protein] + adenosine 3',5'-bisphosphate + H+ in the cytosol. holo-[acyl-carrier-protein] synthase, encoded by (SJ19702) or (SJ00669).
- coenzyme A + an apo-[EntF peptidyl-carrier protein] → a holo-[EntF peptidyl-carrier protein] + H+ + adenosine 3',5'-bisphosphate in the cytosol. holo-[acyl-carrier-protein] synthase, encoded by (SJ19702) or (SJ00669).

D-threitol degradation
- D-threitol + NAD+ ⇌ D-erythrulose + NADH + H+ in the cytosol. erythrulose reductase, encoded by (SJ12149) or (SJ15785).

estradiol biosynthesis I (via estrone)
- estrone + NAD(P)H + H+ → 17β-estradiol + NAD(P)+ in the cytosol. estradiol-17β dehydrogenase / estrone reductase, encoded by (SJ20291) or (SJ05276) or (SJ21312) or (SJ10028) or (SJ21322) or (SJ01444) or (SJ06969) or (SJ05277) or (SJ05275).

choline biosynthesis I
- ethanolamine + ATP → H+ + O-phosphoethanolamine + ADP in the cytosol. ethanolamine kinase, encoded by (SJ05259) or (SJ15347) or (SJ18340).
- phosphocholine + H2O → choline + phosphate in the cytosol. phosphocholine phosphatase, encoded by SJ21090.

flavin biosynthesis IV (mammalian)
- riboflavin + ATP → FMN + ADP + H+ in the cytosol. riboflavin kinase, encoded by (SJ19426) or (SJ07922) or (SJ01760).
- ATP + H+ + FMN → diphosphate + FAD in the cytosol. FMN adenylyltransferase, encoded by (SJ01107) or (SJ01760) or (SJ00206) or (SJ07922).

plaunotol biosynthesis
- (2E,6E)-farnesyl diphosphate + isopentenyl diphosphate → geranylgeranyl diphosphate + diphosphate in the cytosol. farnesyltranstransferase, encoded by (SJ20033) or (SJ10346) or (SJ13532) or (SJ17982) or (SJ02885) or (SJ10781).

fusicoccin A biosynthesis
- (2E,6E)-farnesyl diphosphate + isopentenyl diphosphate → geranylgeranyl diphosphate + diphosphate in the cytosol. farnesyltranstransferase, encoded by (SJ20033) or (SJ10346) or (SJ13532) or (SJ17982) or (SJ02885) or (SJ10781).

brassicicene C biosynthesis
- (2E,6E)-farnesyl diphosphate + isopentenyl diphosphate → geranylgeranyl diphosphate + diphosphate in the cytosol. farnesyltranstransferase, encoded by (SJ20033) or (SJ10346) or (SJ13532) or (SJ17982) or (SJ02885) or (SJ10781).

geranylgeranyl diphosphate biosynthesis
- (2E,6E)-farnesyl diphosphate + isopentenyl diphosphate → geranylgeranyl diphosphate + diphosphate in the cytosol. farnesyltranstransferase, encoded by (SJ20033) or (SJ10346) or (SJ13532) or (SJ17982) or (SJ02885) or (SJ10781).

ophiobolin F biosynthesis
- (2E,6E)-farnesyl diphosphate + isopentenyl diphosphate → geranylgeranyl diphosphate + diphosphate in the cytosol. farnesyltranstransferase, encoded by (SJ20033) or (SJ10346) or (SJ13532) or (SJ17982) or (SJ02885) or (SJ10781).

methyl phomopsenoate biosynthesis
- geranyl diphosphate + isopentenyl diphosphate → (2E,6E)-farnesyl diphosphate + diphosphate in the cytosol. farnesyl diphosphate synthase, encoded by (SJ00173) or (SJ09945) or (SJ20033) or (SJ10346) or (SJ02885).
- (2E,6E)-farnesyl diphosphate + isopentenyl diphosphate → geranylgeranyl diphosphate + diphosphate in the cytosol. farnesyltranstransferase, encoded by (SJ20033) or (SJ10346) or (SJ13532) or (SJ17982) or (SJ02885) or (SJ10781).

paspaline biosynthesis
- (2E,6E)-farnesyl diphosphate + isopentenyl diphosphate → geranylgeranyl diphosphate + diphosphate in the cytosol. farnesyltranstransferase, encoded by (SJ20033) or (SJ10346) or (SJ13532) or (SJ17982) or (SJ02885) or (SJ10781).

ethylene biosynthesis III (microbes)
- 2 an Fe(III)-siderophore + NADH → 2 an Fe(II)-siderophore + NAD+ + H+ in the cytosol. ferric-chelate reductase (NADH), encoded by (SJ22408) or (SJ07591) or (SJ15628) or (SJ22407) or (SJ22411) or (SJ02902) or (SJ01976) or (SJ22414) or (SJ08829).
- 2 superoxide + 2 H+ → hydrogen peroxide + oxygen in the cytosol. superoxide dismutase, encoded by (SJ20857) or (SJ11615) or (SJ11227) or (SJ11999) or (SJ13971) or (SJ13977) or (SJ13976) or (SJ00405).

iron reduction and absorption
- 2 an Fe(III)-siderophore + NADH → 2 an Fe(II)-siderophore + NAD+ + H+ in the cytosol. ferric-chelate reductase (NADH), encoded by (SJ22408) or (SJ07591) or (SJ15628) or (SJ22407) or (SJ22411) or (SJ02902) or (SJ01976) or (SJ22414) or (SJ08829).

sulfide oxidation IV (metazoa)
- S-sulfanylglutathione + oxygen → S-sulfinatoglutathione + H+ in the cytosol. S-sulfanylglutathione dioxygenase, encoded by SJ18452.
- sulfite + oxygen + H2O → hydrogen peroxide + sulfate in the cytosol. sulfite oxidase, encoded by (SJ08443) or (SJ08442).

sulfide oxidation III (to sulfite)
- S-sulfanylglutathione + oxygen → S-sulfinatoglutathione + H+ in the cytosol. S-sulfanylglutathione dioxygenase, encoded by SJ18452.

sulfur oxidation I (aerobic)
- S-sulfanylglutathione + oxygen → S-sulfinatoglutathione + H+ in the cytosol. S-sulfanylglutathione dioxygenase, encoded by SJ18452.

sulfur oxidation II (Fe+3-dependent)
- sulfite + 2 Fe3+ + H2O ⇌ sulfate + 2 Fe2+ + 2 H+ in the cytosol. FESO3OXI-RXN, no gene assigned.

D-sorbitol degradation I
- β-D-fructofuranose + ATP → H+ + β-D-fructofuranose 6-phosphate + ADP in the cytosol. manno(fructo)kinase, encoded by (SJ04919) or (SJ12224).
- D-sorbitol + NAD+ ⇌ keto-D-fructose + NADH + H+ in the cytosol. D-sorbitol 2-dehydrogenase, encoded by SJ17488.

sucrose degradation I (sucrose phosphotransferase)
- β-D-fructofuranose + ATP → H+ + β-D-fructofuranose 6-phosphate + ADP in the cytosol. manno(fructo)kinase, encoded by (SJ04919) or (SJ12224).

sucrose degradation VII (sucrose 3-dehydrogenase)
- β-D-fructofuranose + ATP → H+ + β-D-fructofuranose 6-phosphate + ADP in the cytosol. manno(fructo)kinase, encoded by (SJ04919) or (SJ12224).

GDP-L-fucose biosynthesis II (from L-fucose)
- L-fucopyranose + ATP → β-L-fucose 1-phosphate + ADP + H+ in the cytosol. L-fucokinase, encoded by SJ13948.

pyruvate fermentation to propanoate I
- (S)-malate ⇌ fumarate + H2O in the cytosol. fumarase C, encoded by (SJ05770) or (SJ06896).
- NAD+ + (S)-malate ⇌ oxaloacetate + NADH + H+ in the cytosol. malate dehydrogenase, encoded by (SJ15746) or (SJ05075) or (SJ15523).

4-aminobutanoate degradation I
- 4-aminobutanoate + 2-oxoglutarate ⇌ succinate semialdehyde + L-glutamate in the cytosol. 4-aminobutyrate transaminase, encoded by SJ07892.
- succinate semialdehyde + H2O + NAD+ → succinate + NADH + 2 H+ in the cytosol. succinate semialdehyde dehydrogenase, NAD+-dependent, encoded by SJ05897.

nicotine degradation I (pyridine pathway)
- 4-aminobutanoate + 2-oxoglutarate ⇌ succinate semialdehyde + L-glutamate in the cytosol. 4-aminobutyrate transaminase, encoded by SJ07892.
- NADP+ + succinate semialdehyde + H2O → NADPH + 2 H+ + succinate in the cytosol. succinate-semialdehyde dehydrogenase [NAD(P)+], encoded by SJ05897.

4-aminobutanoate degradation III
- 4-aminobutanoate + 2-oxoglutarate ⇌ succinate semialdehyde + L-glutamate in the cytosol. 4-aminobutyrate transaminase, encoded by SJ07892.
- succinate semialdehyde + H2O + NAD(P)+ → 2 H+ + NAD(P)H + succinate in the cytosol. succinate-semialdehyde dehydrogenase [NAD(P)+], encoded by SJ05897.

4-aminobutanoate degradation II
- 4-aminobutanoate + 2-oxoglutarate ⇌ succinate semialdehyde + L-glutamate in the cytosol. 4-aminobutyrate transaminase, encoded by SJ07892.
- NADP+ + succinate semialdehyde + H2O → NADPH + 2 H+ + succinate in the cytosol. succinate-semialdehyde dehydrogenase [NAD(P)+], encoded by SJ05897.

lacto-series glycosphingolipids biosynthesis
- a lactotetraosylceramide + GDP-β-L-fucose → a III2-α-fucosyllactotetraosylceramide + GDP + H+ in the cytosol. GDP fucose-lactose fucosyltransferase, encoded by SJ07152.

tetrahydrofolate salvage from 5,10-methenyltetrahydrofolate
- a 5,10-methenyltetrahydrofolate + H2O ⇌ an N10-formyl-tetrahydrofolate + H+ in the cytosol. methenyltetrahydrofolate cyclohydrolase, encoded by (SJ11954) or (SJ17385) or (SJ10799) or (SJ12991).
- N1-(5-phospho-β-D-ribosyl)glycinamide + an N10-formyl-tetrahydrofolate ⇌ a tetrahydrofolate + N2-formyl-N1-(5-phospho-β-D-ribosyl)glycinamide + H+ in the cytosol. phosphoribosylglycinamide formyltransferase, encoded by SJ06408.

glycine biosynthesis II
- glycine + a [glycine-cleavage complex H protein] N6-lipoyl-L-lysine + H+ ⇌ a [glycine-cleavage complex H protein] N6-aminomethyldihydrolipoyl-L-lysine + CO2 in the cytosol. glycine decarboxylase, encoded by (SJ06358) or (SJ08557).

GDP-L-colitose biosynthesis
- GDP-α-D-mannose → GDP-4-dehydro-α-D-rhamnose + H2O in the cytosol. GDP-mannose 4,6-dehydratase, encoded by (SJ04008) or (SJ21655).

GDP-6-deoxy-D-talose biosynthesis
- GDP-α-D-mannose → GDP-4-dehydro-α-D-rhamnose + H2O in the cytosol. GDP-mannose 4,6-dehydratase, encoded by (SJ04008) or (SJ21655).

GDP-D-rhamnose biosynthesis
- GDP-α-D-mannose → GDP-4-dehydro-α-D-rhamnose + H2O in the cytosol. GDP-mannose 4,6-dehydratase, encoded by (SJ04008) or (SJ21655).

GDP-D-perosamine biosynthesis
- GDP-α-D-mannose → GDP-4-dehydro-α-D-rhamnose + H2O in the cytosol. GDP-mannose 4,6-dehydratase, encoded by (SJ04008) or (SJ21655).

GDP-mycosamine biosynthesis
- GDP-α-D-mannose → GDP-4-dehydro-α-D-rhamnose + H2O in the cytosol. GDP-mannose 4,6-dehydratase, encoded by (SJ04008) or (SJ21655).

UDP-alpha-D-glucose biosynthesis I
- UTP + α-D-glucopyranose 1-phosphate + H+ ⇌ diphosphate + UDP-α-D-glucose in the cytosol. UTP:glucose-1-phosphate uridylyltransferase, encoded by (SJ06954) or (SJ08662) or (SJ18341) or (SJ10502) or (SJ05850).
- α-D-glucopyranose 1-phosphate ⇌ D-glucopyranose 6-phosphate in the cytosol. phosphoglucomutase, encoded by (SJ18341) or (SJ02279) or (SJ12510) or (SJ12467) or (SJ05004).

GDP-glucose biosynthesis
- ATP + D-glucopyranose → D-glucopyranose 6-phosphate + ADP + H+ in the cytosol. hexokinase, encoded by (SJ19906) or (SJ04919) or (SJ12224).
- α-D-glucopyranose 1-phosphate ⇌ D-glucopyranose 6-phosphate in the cytosol. phosphoglucomutase, encoded by (SJ18341) or (SJ02279) or (SJ12510) or (SJ12467) or (SJ05004).

trehalose degradation V
- ATP + D-glucopyranose → D-glucopyranose 6-phosphate + ADP + H+ in the cytosol. hexokinase, encoded by (SJ19906) or (SJ04919) or (SJ12224).
- α-D-glucopyranose 1-phosphate ⇌ D-glucopyranose 6-phosphate in the cytosol. phosphoglucomutase, encoded by (SJ18341) or (SJ02279) or (SJ12510) or (SJ12467) or (SJ05004).

trehalose degradation I (low osmolarity)
- ATP + D-glucopyranose → D-glucopyranose 6-phosphate + ADP + H+ in the cytosol. hexokinase, encoded by (SJ19906) or (SJ04919) or (SJ12224).

trehalose degradation IV
- ATP + D-glucopyranose → D-glucopyranose 6-phosphate + ADP + H+ in the cytosol. hexokinase, encoded by (SJ19906) or (SJ04919) or (SJ12224).

trehalose degradation II (cytosolic)
- ATP + D-glucopyranose → D-glucopyranose 6-phosphate + ADP + H+ in the cytosol. hexokinase, encoded by (SJ19906) or (SJ04919) or (SJ12224).
- α,α-trehalose + H2O → β-D-glucopyranose + α-D-glucopyranose in the cytosol. trehalase, encoded by SJ04583.

L-idonate degradation
- 5-dehydro-D-gluconate + NAD(P)H + H+ → D-gluconate + NAD(P)+ in the cytosol. 5-keto-D-gluconate 5-reductase, encoded by SJ04229.
- ATP + D-gluconate → H+ + D-gluconate 6-phosphate + ADP in the cytosol. D-gluconate kinase, encoded by SJ14827.

sorbitol biosynthesis II
- D-glucono-1,5-lactone + H2O → H+ + D-gluconate in the cytosol. gluconolactonase, encoded by (SJ05433) or (SJ19511) or (SJ05432).
- ATP + D-gluconate → H+ + D-gluconate 6-phosphate + ADP in the cytosol. D-gluconate kinase, encoded by SJ14827.

D-gluconate degradation
- ATP + D-gluconate → H+ + D-gluconate 6-phosphate + ADP in the cytosol. D-gluconate kinase, encoded by SJ14827.

glucose degradation (oxidative)
- D-glucono-1,5-lactone + H2O → H+ + D-gluconate in the cytosol. gluconolactonase, encoded by (SJ05433) or (SJ19511) or (SJ05432).

L-ascorbate biosynthesis VI (engineered pathway)
- D-glucono-1,5-lactone + H2O → H+ + D-gluconate in the cytosol. gluconolactonase, encoded by (SJ05433) or (SJ19511) or (SJ05432).

D-glucuronate degradation I
- aldehydo-D-glucuronate + NADPH + H+ → L-gulonate + NADP+ in the cytosol. L-glucuronate reductase, encoded by SJ05644.
- NADP+ + xylitol ⇌ NADPH + L-xylulose + H+ in the cytosol. L-xylulose reductase, encoded by (SJ12149) or (SJ15785).

ethene biosynthesis IV (engineered)
- L-glutamate + H2O + NAD+ ⇌ 2-oxoglutarate + ammonium + NADH + H+ in the cytosol. NAD-dependent glutamate dehydrogenase, encoded by (SJ20174) or (SJ10621) or (SJ00250).

L-glutamate degradation I
- L-glutamate + H2O + NAD+ ⇌ 2-oxoglutarate + ammonium + NADH + H+ in the cytosol. NAD-dependent glutamate dehydrogenase, encoded by (SJ20174) or (SJ10621) or (SJ00250).

L-glutamate biosynthesis V
- 2-oxoglutarate + 2 a reduced ferredoxin [iron-sulfur] cluster + L-glutamine + 2 H+ → 2 an oxidized ferredoxin [iron-sulfur] cluster + 2 L-glutamate in the cytosol. glutamate synthase (ferredoxin), encoded by (SJ13463) or (SJ10812) or (SJ04922) or (SJ04921) or (SJ12700).

ammonia assimilation cycle II
- 2-oxoglutarate + 2 a reduced ferredoxin [iron-sulfur] cluster + L-glutamine + 2 H+ → 2 an oxidized ferredoxin [iron-sulfur] cluster + 2 L-glutamate in the cytosol. glutamate synthase (ferredoxin), encoded by (SJ13463) or (SJ10812) or (SJ04922) or (SJ04921) or (SJ12700).
- ammonium + ATP + L-glutamate → phosphate + H+ + ADP + L-glutamine in the cytosol. glutamine synthetase, encoded by (SJ12766) or (SJ03939) or (SJ08357).

L-glutamate biosynthesis IV
- L-glutamine + 2-oxoglutarate + NADH + H+ → 2 L-glutamate + NAD+ in the cytosol. glutamate synthase, encoded by (SJ10813) or (SJ04922) or (SJ10812) or (SJ20190).

ammonia assimilation cycle I
- L-glutamine + 2-oxoglutarate + NADH + H+ → 2 L-glutamate + NAD+ in the cytosol. glutamate synthase, encoded by (SJ10813) or (SJ04922) or (SJ10812) or (SJ20190).
- ammonium + ATP + L-glutamate → phosphate + H+ + ADP + L-glutamine in the cytosol. glutamine synthetase, encoded by (SJ12766) or (SJ03939) or (SJ08357).

L-glutamine degradation II
- H+ + L-glutamine + 2-oxoglutarate + NADPH → 2 L-glutamate + NADP+ in the cytosol. L-glutamate:NADP+ oxidoreductase (transaminating), encoded by (SJ10813) or (SJ10812) or (SJ04922) or (SJ20190).

L-glutamate biosynthesis I
- H+ + L-glutamine + 2-oxoglutarate + NADPH → 2 L-glutamate + NADP+ in the cytosol. L-glutamate:NADP+ oxidoreductase (transaminating), encoded by (SJ10813) or (SJ10812) or (SJ04922) or (SJ20190).

L-glutamine degradation I
- L-glutamine + H2O → L-glutamate + ammonium in the cytosol. glutaminase, encoded by (SJ22386) or (SJ17851) or (SJ07729) or (SJ10267) or (SJ13639) or (SJ09511) or (SJ13463) or (SJ22095) or (SJ10812) or (SJ04922) or (SJ13939) or (SJ20190) or (SJ19186) or (SJ19163) or (SJ12700) or (SJ10813) or (SJ13618) or (SJ12953) or (SJ15949) or (SJ07094) or (SJ20196) or (SJ08788) or (SJ04921).

L-glutamine biosynthesis I
- ammonium + ATP + L-glutamate → phosphate + H+ + ADP + L-glutamine in the cytosol. glutamine synthetase, encoded by (SJ12766) or (SJ03939) or (SJ08357).

glutathione-glutaredoxin redox reactions
- glutathione disulfide + NADPH + H+ → 2 glutathione + NADP+ in the cytosol. glutathione reductase, encoded by (SJ17355) or (SJ22541).

glutathione biosynthesis
- L-glutamate + L-cysteine + ATP → H+ + γ-L-glutamyl-L-cysteine + phosphate + ADP in the cytosol. glutamate-cysteine ligase, encoded by (SJ19108) or (SJ12601).
- glycine + γ-L-glutamyl-L-cysteine + ATP → H+ + glutathione + phosphate + ADP in the cytosol. glutathione synthetase, encoded by SJ10036.

homoglutathione biosynthesis
- L-glutamate + L-cysteine + ATP → H+ + γ-L-glutamyl-L-cysteine + phosphate + ADP in the cytosol. glutamate-cysteine ligase, encoded by (SJ19108) or (SJ12601).

ergothioneine biosynthesis I (bacteria)
- L-glutamate + L-cysteine + ATP → H+ + γ-L-glutamyl-L-cysteine + phosphate + ADP in the cytosol. glutamate-cysteine ligase, encoded by (SJ19108) or (SJ12601).
- hercynine + oxygen + γ-L-glutamyl-L-cysteine → γ-L-glutamyl-S-(hercyn-2-yl)-L-cysteine S-oxide + H2O in the cytosol. hercynine oxygenase (γ-glutamyl-hercynylcysteine sulfoxide-forming), encoded by SJ07454.

L-glutamate degradation IX (via 4-aminobutanoate)
- H+ + L-glutamate → CO2 + 4-aminobutanoate in the cytosol. L-Glutamate 1-carboxy-lyase, encoded by SJ12405.

L-glutamate biosynthesis III
- L-glutamate + H2O + NADP+ ⇌ ammonium + 2-oxoglutarate + NADPH + H+ in the cytosol. glutamate dehydrogenase, encoded by (SJ20174) or (SJ10621) or (SJ10813) or (SJ20190) or (SJ10812).

glucosylglycerol biosynthesis
- H+ + glycerone phosphate + NAD(P)H → sn-glycerol 3-phosphate + NAD(P)+ in the cytosol. glycerol-3-phosphate dehydrogenase, encoded by (SJ16475) or (SJ00878).
- α-D-glucopyranose 1-phosphate ⇌ D-glucopyranose 6-phosphate in the cytosol. phosphoglucomutase, encoded by (SJ18341) or (SJ02279) or (SJ12510) or (SJ12467) or (SJ05004).

glycerol degradation III
- glycerol → 3-hydroxypropionaldehyde + H2O in the cytosol. Glycerol hydro-lyase, encoded by SJ15896.

glycerol degradation I
- glycerol + ATP ⇌ H+ + sn-glycerol 3-phosphate + ADP in the cytosol. glycerol kinase, encoded by (SJ11594) or (SJ11595).
- an electron-transfer quinone + sn-glycerol 3-phosphate → glycerone phosphate + an electron-transfer quinol in the cytosol. glycerol-3-phosphate dehydrogenase, encoded by SJ18572.

glycerol degradation II
- dihydroxyacetone + ATP → H+ + glycerone phosphate + ADP in the cytosol. dihydroxyacetone kinase, encoded by SJ18789.

glycogen biosynthesis II (from UDP-D-Glucose)
- UDP-α-D-glucose + a → UDP + H+ + an α-D-glucosyl-[glycogenin] in the cytosol. UDP-α-D-glucose:glycogenin α-D-glucosyltransferase, encoded by SJ20314.
- an α-D-glucosyl-[glycogenin] + UDP-α-D-glucose → (1,4-α-D-glucosyl)n-glucosyl glucogenin + H+ + UDP in the cytosol. UDP-α-D-glucose:glucosyl-glycogenin α-D-glucosyltransferase, encoded by SJ20314.

glycolate and glyoxylate degradation II
- an oxidized electron acceptor + glycolate → a reduced electron acceptor + glyoxylate in the cytosol. glycolate dehydrogenase, encoded by SJ21294.
- acetyl-CoA + H2O + glyoxylate → (S)-malate + coenzyme A + H+ in the cytosol. malate synthase, encoded by SJ14150.

glycolate and glyoxylate degradation III
- an oxidized electron acceptor + glycolate → a reduced electron acceptor + glyoxylate in the cytosol. glycolate dehydrogenase, encoded by SJ21294.

glycolate and glyoxylate degradation I
- an oxidized electron acceptor + glycolate → a reduced electron acceptor + glyoxylate in the cytosol. glycolate dehydrogenase, encoded by SJ21294.
- D-glycerate + NAD+ ⇌ tartronate semialdehyde + NADH + H+ in the cytosol. (R)-Glycerate:NAD+ oxidoreductase, encoded by SJ06127.

glycerophosphodiester degradation
- H2O + a glycerophosphodiester → an alcohol + H+ + sn-glycerol 3-phosphate in the cytosol. glycerophosphoryl diester phosphodiesterase, periplasmic, encoded by (SJ16458) or (SJ00999).
- an electron-transfer quinone + sn-glycerol 3-phosphate → glycerone phosphate + an electron-transfer quinol in the cytosol. glycerol-3-phosphate dehydrogenase, encoded by SJ18572.

glycine biosynthesis I
- a tetrahydrofolate + L-serine ⇌ glycine + a 5,10-methylene-tetrahydrofolate + H2O in the cytosol. 5,10-methylenetetrahydrofolate:glycine hydroxymethyltransferase, encoded by (SJ15530) or (SJ03668).

methylglyoxal degradation I
- (R)-S-lactoylglutathione ⇌ methylglyoxal + glutathione in the cytosol. glyoxalase I, encoded by (SJ19492) or (SJ20171) or (SJ13886) or (SJ02270) or (SJ17178) or (SJ11959).
- (R)-S-lactoylglutathione + H2O → H+ + glutathione + (R)-lactate in the cytosol. glyoxalase II, encoded by (SJ01144) or (SJ16600).

linalool biosynthesis I
- isopentenyl diphosphate + dimethylallyl diphosphate ⇌ geranyl diphosphate + diphosphate in the cytosol. geranyl diphosphate synthase, encoded by (SJ18127) or (SJ09061) or (SJ03479) or (SJ09945) or (SJ07213) or (SJ10418) or (SJ00173) or (SJ10333) or (SJ01234) or (SJ10781) or (SJ00009) or (SJ18424) or (SJ20033) or (SJ15410) or (SJ17982) or (SJ02885) or (SJ18409) or (SJ10346) or (SJ18388) or (SJ04802) or (SJ13532) or (SJ19255) or (SJ20712) or (SJ06255).

ipsdienol biosynthesis
- isopentenyl diphosphate + dimethylallyl diphosphate ⇌ geranyl diphosphate + diphosphate in the cytosol. geranyl diphosphate synthase, encoded by (SJ18127) or (SJ09061) or (SJ03479) or (SJ09945) or (SJ07213) or (SJ10418) or (SJ00173) or (SJ10333) or (SJ01234) or (SJ10781) or (SJ00009) or (SJ18424) or (SJ20033) or (SJ15410) or (SJ17982) or (SJ02885) or (SJ18409) or (SJ10346) or (SJ18388) or (SJ04802) or (SJ13532) or (SJ19255) or (SJ20712) or (SJ06255).

(3R)-linalool biosynthesis
- isopentenyl diphosphate + dimethylallyl diphosphate ⇌ geranyl diphosphate + diphosphate in the cytosol. geranyl diphosphate synthase, encoded by (SJ18127) or (SJ09061) or (SJ03479) or (SJ09945) or (SJ07213) or (SJ10418) or (SJ00173) or (SJ10333) or (SJ01234) or (SJ10781) or (SJ00009) or (SJ18424) or (SJ20033) or (SJ15410) or (SJ17982) or (SJ02885) or (SJ18409) or (SJ10346) or (SJ18388) or (SJ04802) or (SJ13532) or (SJ19255) or (SJ20712) or (SJ06255).

geranyl diphosphate biosynthesis
- isopentenyl diphosphate + dimethylallyl diphosphate ⇌ geranyl diphosphate + diphosphate in the cytosol. geranyl diphosphate synthase, encoded by (SJ18127) or (SJ09061) or (SJ03479) or (SJ09945) or (SJ07213) or (SJ10418) or (SJ00173) or (SJ10333) or (SJ01234) or (SJ10781) or (SJ00009) or (SJ18424) or (SJ20033) or (SJ15410) or (SJ17982) or (SJ02885) or (SJ18409) or (SJ10346) or (SJ18388) or (SJ04802) or (SJ13532) or (SJ19255) or (SJ20712) or (SJ06255).

(3S)-linalool biosynthesis
- isopentenyl diphosphate + dimethylallyl diphosphate ⇌ geranyl diphosphate + diphosphate in the cytosol. geranyl diphosphate synthase, encoded by (SJ18127) or (SJ09061) or (SJ03479) or (SJ09945) or (SJ07213) or (SJ10418) or (SJ00173) or (SJ10333) or (SJ01234) or (SJ10781) or (SJ00009) or (SJ18424) or (SJ20033) or (SJ15410) or (SJ17982) or (SJ02885) or (SJ18409) or (SJ10346) or (SJ18388) or (SJ04802) or (SJ13532) or (SJ19255) or (SJ20712) or (SJ06255).

viridicatumtoxin biosynthesis
- isopentenyl diphosphate + dimethylallyl diphosphate ⇌ geranyl diphosphate + diphosphate in the cytosol. geranyl diphosphate synthase, encoded by (SJ18127) or (SJ09061) or (SJ03479) or (SJ09945) or (SJ07213) or (SJ10418) or (SJ00173) or (SJ10333) or (SJ01234) or (SJ10781) or (SJ00009) or (SJ18424) or (SJ20033) or (SJ15410) or (SJ17982) or (SJ02885) or (SJ18409) or (SJ10346) or (SJ18388) or (SJ04802) or (SJ13532) or (SJ19255) or (SJ20712) or (SJ06255).

mono-trans, poly-cis decaprenyl phosphate biosynthesis
- isopentenyl diphosphate ⇌ dimethylallyl diphosphate in the cytosol. isopentenyl diphosphate isomerase, encoded by (SJ13532) or (SJ15203).
- isopentenyl diphosphate + dimethylallyl diphosphate ⇌ geranyl diphosphate + diphosphate in the cytosol. geranyl diphosphate synthase, encoded by (SJ18127) or (SJ09061) or (SJ03479) or (SJ09945) or (SJ07213) or (SJ10418) or (SJ00173) or (SJ10333) or (SJ01234) or (SJ10781) or (SJ00009) or (SJ18424) or (SJ20033) or (SJ15410) or (SJ17982) or (SJ02885) or (SJ18409) or (SJ10346) or (SJ18388) or (SJ04802) or (SJ13532) or (SJ19255) or (SJ20712) or (SJ06255).

6-hydroxymethyl-dihydropterin diphosphate biosynthesis IV (Plasmodium)
- GTP + H2O → H+ + formate + 7,8-dihydroneopterin 3'-triphosphate in the cytosol. GTP cyclohydrolase, encoded by SJ00877.
- ATP + 6-(hydroxymethyl)-7,8-dihydropterin → H+ + (7,8-dihydropterin-6-yl)methyl diphosphate + AMP in the cytosol. 6-hydroxymethyl-7,8-dihydropterin pyrophosphokinase, encoded by SJ22398.

preQ0 biosynthesis
- GTP + H2O → H+ + formate + 7,8-dihydroneopterin 3'-triphosphate in the cytosol. GTP cyclohydrolase, encoded by SJ00877.

tetrahydromonapterin biosynthesis
- GTP + H2O → H+ + formate + 7,8-dihydroneopterin 3'-triphosphate in the cytosol. GTP cyclohydrolase, encoded by SJ00877.

creatine biosynthesis
- S-adenosyl-L-methionine + guanidinoacetate → H+ + S-adenosyl-L-homocysteine + creatine in the cytosol. guanidinoacetate N-methyltransferase, encoded by SJ22007.

L-arginine degradation X (arginine monooxygenase pathway)
- H2O + 4-guanidinobutyramide → 4-guanidinobutanoate + ammonium in the cytosol. amidase, encoded by (SJ01848) or (SJ11012) or (SJ16279) or (SJ22527).

guanine and guanosine salvage
- GMP + diphosphate ⇌ guanine + 5-phospho-α-D-ribose 1-diphosphate in the cytosol. guanine phosphoribosyltransferase, encoded by (SJ15126) or (SJ12523).
- guanosine + phosphate ⇌ guanine + α-D-ribose-1-phosphate in the cytosol. guanosine phosphorylase, encoded by SJ03195.

guanine and guanosine salvage II
- GMP + diphosphate ⇌ guanine + 5-phospho-α-D-ribose 1-diphosphate in the cytosol. guanine phosphoribosyltransferase, encoded by (SJ15126) or (SJ12523).
- H2O + guanosine → D-ribofuranose + guanine in the cytosol. guanosine hydrolase, encoded by (SJ14933) or (SJ02916).

tetrahydromethanopterin biosynthesis
- 7,8-dihydroneopterin → 6-(hydroxymethyl)-7,8-dihydropterin + glycolaldehyde in the cytosol. dihydroneopterin aldolase, encoded by SJ22398.
- 2-amino-6-[1-hydroxyethyl]-7-methyl-7,8-dihydropterin + ATP → [1-(2-amino-7-methyl-4-oxo-7,8-dihydro-3H-pteridin-6-yl)]ethyl diphosphate + AMP + H+ in the cytosol. 6-hydroxymethyl-7,8-dihydropterin pyrophosphokinase, encoded by SJ22398.

6-hydroxymethyl-dihydropterin diphosphate biosynthesis V (Pyrococcus)
- ATP + 6-(hydroxymethyl)-7,8-dihydropterin → H+ + (7,8-dihydropterin-6-yl)methyl diphosphate + AMP in the cytosol. 6-hydroxymethyl-7,8-dihydropterin pyrophosphokinase, encoded by SJ22398.

heme degradation I
- ferroheme b + 3 oxygen + 3 a reduced [NADPH-hemoprotein reductase] + 2 H+ → biliverdin-IX-α + Fe2+ + carbon monoxide + 3 an oxidized [NADPH-hemoprotein reductase] + 3 H2O in the cytosol. heme oxygenase (decyclizing), encoded by SJ20370.

heme a biosynthesis
- (2E,6E)-farnesyl diphosphate + H2O + ferroheme b → ferroheme o + diphosphate in the cytosol. heme o biosynthesis, encoded by SJ10781.

L-histidine degradation I
- L-histidine → ammonium + urocanate in the cytosol. L-Histidine ammonia-lyase, encoded by SJ07221.

L-histidine degradation II
- L-histidine → ammonium + urocanate in the cytosol. L-Histidine ammonia-lyase, encoded by SJ07221.

L-histidine degradation VI
- L-histidine → ammonium + urocanate in the cytosol. L-Histidine ammonia-lyase, encoded by SJ07221.

histamine biosynthesis
- H+ + L-histidine → CO2 + histamine in the cytosol. histidine decarboxylase, encoded by (SJ08395) or (SJ09232) or (SJ18752) or (SJ09099) or (SJ18751) or (SJ18746) or (SJ05388).

acyl carrier protein activation
- coenzyme A + an apo-[acyl-carrier protein] → adenosine 3',5'-bisphosphate + a holo-[acyl-carrier protein] + H+ in the cytosol. holo-[acyl-carrier-protein] synthase, encoded by (SJ19702) or (SJ00669).

L-lysine biosynthesis IV
- (1R,2S)-homoisocitrate ⇌ cis-homoaconitate + H2O in the cytosol. Homoisocitrate hydro-lyase, encoded by SJ09771.

coenzyme B biosynthesis
- (1R,2S)-homoisocitrate ⇌ cis-homoaconitate + H2O in the cytosol. Homoisocitrate hydro-lyase, encoded by SJ09771.

L-lysine biosynthesis V
- (1R,2S)-homoisocitrate ⇌ cis-homoaconitate + H2O in the cytosol. Homoisocitrate hydro-lyase, encoded by SJ09771.

L-methionine biosynthesis III
- 5-methyltetrahydropteroyl tri-L-glutamate + L-homocysteine ⇌ tetrahydropteroyl tri-L-glutamate + L-methionine in the cytosol. cobalamin-independent homocysteine transmethylase, encoded by (SJ10794) or (SJ03226).
- L-homocysteine + a 5-methyltetrahydrofolate → L-methionine + a tetrahydrofolate in the cytosol. methionine synthase, encoded by SJ03226.

hydrogen sulfide biosynthesis II (mammalian)
- L-homocysteine + H2O → hydrogen sulfide + 2-oxobutanoate + ammonium in the cytosol. L-Homocysteine hydrogen-sulfide-lyase (deaminating), encoded by SJ20026.
- H2O + L-cysteine → ammonium + pyruvate + hydrogen sulfide in the cytosol. cystathionine gamma-lyase, encoded by (SJ05357) or (SJ05358) or (SJ20026).

L-threonine biosynthesis
- L-homoserine + ATP → H+ + O-phospho-L-homoserine + ADP in the cytosol. homoserine kinase, encoded by SJ11564.
- H2O + O-phospho-L-homoserine → phosphate + L-threonine in the cytosol. threonine synthase, encoded by SJ11569.

hydrogen production III
- H2 + 2 an oxidized ferredoxin [iron-sulfur] cluster ⇌ 2 H+ + 2 a reduced ferredoxin [iron-sulfur] cluster in the cytosol. H2 oxidizing hydrogenase, encoded by (SJ19006) or (SJ18864) or (SJ18864 and SJ04494).

hydrogen production VIII
- H2 + 2 an oxidized ferredoxin [iron-sulfur] cluster ⇌ 2 H+ + 2 a reduced ferredoxin [iron-sulfur] cluster in the cytosol. H2 oxidizing hydrogenase, encoded by (SJ19006) or (SJ18864) or (SJ18864 and SJ04494).

hydrogen production VI
- H2 + 2 an oxidized ferredoxin [iron-sulfur] cluster ⇌ 2 H+ + 2 a reduced ferredoxin [iron-sulfur] cluster in the cytosol. H2 oxidizing hydrogenase, encoded by (SJ19006) or (SJ18864) or (SJ18864 and SJ04494).

L-glutamate degradation VII (to butanoate)
- H2 + 2 an oxidized ferredoxin [iron-sulfur] cluster ⇌ 2 H+ + 2 a reduced ferredoxin [iron-sulfur] cluster in the cytosol. H2 oxidizing hydrogenase, encoded by (SJ19006) or (SJ18864) or (SJ18864 and SJ04494).
- pyruvate + coenzyme A + 2 an oxidized ferredoxin [iron-sulfur] cluster ⇌ acetyl-CoA + CO2 + 2 a reduced ferredoxin [iron-sulfur] cluster + H+ in the cytosol. pyruvate oxidoreductase, encoded by (SJ09312) or (SJ19470) or (SJ15200).

mevalonate degradation
- (S)-3-hydroxy-3-methylglutaryl-CoA → acetoacetate + acetyl-CoA in the cytosol. hydroxymethylglutaryl-CoA lyase, encoded by SJ21564.

ferrichrome A biosynthesis
- acetoacetyl-CoA + acetyl-CoA + H2O ⇌ H+ + coenzyme A + (S)-3-hydroxy-3-methylglutaryl-CoA in the cytosol. hydroxymethyl glutaryl-CoA synthase, encoded by (SJ11593) or (SJ06617).

indole degradation to anthranil and anthranilate
- oxygen + indole → 2-formylaminobenzaldehyde in the cytosol. Indole:oxygen 2,3-oxidoreductase (decyclizing), encoded by SJ12575.

salicylate biosynthesis I
- chorismate ⇌ isochorismate in the cytosol. Chorismate hydroxymutase, encoded by SJ22603.

3,6-anhydro-alpha-L-galactopyranose degradation
- 2-dehydro-3-deoxy-D-gluconate 6-phosphate → D-glyceraldehyde 3-phosphate + pyruvate in the cytosol. 2-dehydro-3-deoxy-D-gluconate-6-phosphate, encoded by SJ03464.

Entner-Doudoroff shunt
- D-gluconate 6-phosphate → 2-dehydro-3-deoxy-D-gluconate 6-phosphate + H2O in the cytosol. 6-Phospho-D-gluconate hydro-lyase, encoded by SJ19719.
- 2-dehydro-3-deoxy-D-gluconate 6-phosphate → D-glyceraldehyde 3-phosphate + pyruvate in the cytosol. 2-dehydro-3-deoxy-D-gluconate-6-phosphate, encoded by SJ03464.

D-fructuronate degradation
- 2-dehydro-3-deoxy-D-gluconate 6-phosphate → D-glyceraldehyde 3-phosphate + pyruvate in the cytosol. 2-dehydro-3-deoxy-D-gluconate-6-phosphate, encoded by SJ03464.

D-galacturonate degradation I
- 2-dehydro-3-deoxy-D-gluconate 6-phosphate → D-glyceraldehyde 3-phosphate + pyruvate in the cytosol. 2-dehydro-3-deoxy-D-gluconate-6-phosphate, encoded by SJ03464.

D-glucosaminate degradation
- 2-dehydro-3-deoxy-D-gluconate 6-phosphate → D-glyceraldehyde 3-phosphate + pyruvate in the cytosol. 2-dehydro-3-deoxy-D-gluconate-6-phosphate, encoded by SJ03464.

4-deoxy-L-threo-hex-4-enopyranuronate degradation
- 2-dehydro-3-deoxy-D-gluconate 6-phosphate → D-glyceraldehyde 3-phosphate + pyruvate in the cytosol. 2-dehydro-3-deoxy-D-gluconate-6-phosphate, encoded by SJ03464.

lactose degradation II
- 3'-ketolactose + H2O → 3-keto-β-D-galactose + D-glucopyranose in the cytosol. beta-galactosidase, encoded by (SJ10277) or (SJ03139) or (SJ14193) or (SJ04558).

CMP-legionaminate biosynthesis I
- β-D-fructofuranose 6-phosphate + L-glutamine ⇌ D-glucosamine 6-phosphate + L-glutamate in the cytosol. L-glutamine:D-fructose-6-phosphate aminotransferase, encoded by (SJ03419) or (SJ18633).

pyruvate fermentation to lactate
- NAD+ + (S)-lactate ⇌ pyruvate + NADH + H+ in the cytosol. (S)-Lactate:NAD+ oxidoreductase, encoded by SJ03192.

L-arabinose degradation II
- NADP+ + xylitol ⇌ NADPH + L-xylulose + H+ in the cytosol. L-xylulose reductase, encoded by (SJ12149) or (SJ15785).
- NADP+ + L-arabinitol ⇌ L-Arabinose + NADPH + H+ in the cytosol. L-arabinose reductase, encoded by SJ05644.